Urea degradation in Polyangium fumosum

Class: Nitrogen metabolism. Proteins placed by automatic annotation (unreviewed entries).

Sub-pathway: CO(2) and NH(3) from urea (urease route)
Step 1 of 1: urease (EC 3.5.1.5). Genes: ureB (E8A74_19080, A0A4U1JB90), ureC (E8A74_19085, A0A4U1JCN5)
  urea + 2 H2O + H(+) = hydrogencarbonate + 2 NH4(+) [RHEA:20557]
